Pathway: Alcoholism - Myotis myotis (greater mouse-eared bat)
KEGG pathway mmyo05034
Organism: Myotis myotis (greater mouse-eared bat) (Eukaryotes > Animals > Mammals > Chiroptera)
Projected from a reference pathway through KEGG orthologs, so not all of it need apply to this organism.
Class: Human Diseases > Substance dependence

Interactions and regulation (reference wiring, genes placed by orthology):
Key: -> activation, -| inhibition, => induced expression, =| repressed expression, --- binding, -+- dissociation, ..> indirect effect, -/- lost interaction, ... state change.
Ethanol -| GRIN1 group (GRIN1, GRIN2A, GRIN2B, GRIN2C, GRIN2D, GRIN3A, GRIN3B)
HDAC2 group (HDAC2, HDAC1, HDAC3, HDAC4, HDAC5, HDAC6, HDAC7, HDAC8, HDAC9, HDAC11, 118664991 [HDAC1_2], 118665982 [HDAC1_2], 118663101 [HDAC8], 118657397 [HDAC10]) --- the complex of 118649496 [H2A] group (118649496 [H2A], 118653903 [H2A], 118654339 [H2A], 118654498 [H2A], 118659019 [H2A], 118659140 [H2A], 118664201 [H2A], 118665874 [H2A], 118670095 [H2A], 118671814 [H2A], 118673030 [H2A], 118673404 [H2A], 118673405 [H2A], 118673406 [H2A], 118673407 [H2A], 118673427 [H2A], 118673698 [H2A], 118673700 [H2A], 118673701 [H2A], 118673702 [H2A], 118673704 [H2A], 118673723 [H2A], 118673724 [H2A], 118673725 [H2A], 118673726 [H2A], 118673727 [H2A], 118673729 [H2A]) + 118657046 [H2B] group (118657046 [H2B], 118673017 [H2B], 118673140 [H2B], 118673408 [H2B], 118673409 [H2B], 118673410 [H2B], 118673428 [H2B], 118673697 [H2B], 118673705 [H2B], 118673706 [H2B], 118673707 [H2B], 118673708 [H2B], 118673709 [H2B], 118673730 [H2B], 118673731 [H2B], 118673732 [H2B], 118673733 [H2B], 118673734 [H2B], 118673735 [H2B])
HAT1 --- the complex of 118673016 [H4] group (118673016 [H4], 118673327 [H4], 118673411 [H4], 118673710 [H4], 118673712 [H4], 118673736 [H4], 118673737 [H4], 118673738 [H4]) + 118653506 [H3] group (118653506 [H3], 118654109 [H3], 118658673 [H3], 118671147 [H3], 118673328 [H3], 118673331 [H3], 118673694 [H3], 118673695 [H3], 118673696 [H3], 118673713 [H3], 118673722 [H3], 118674435 [H3], 118678782 [H3], 118678791 [H3])
Dopamine -> DRD2; DRD1
DRD2 -> GNAI1 group (GNAI1, GNAI2, GNAI3, GNAO1, GNB1, GNB2, GNB3, GNB4, GNB5, GNG2, GNG3, GNG4, GNG5, GNG7, GNG8, GNG10, GNG14, GNG12, GNG13, GNGT2, 118675794 [GNAI], 118653683 [GNG5], 118661166 [GNG5], 118663367 [GNG5], 118666631 [GNG5], 118673940 [GNG5], 118658043 [GNG10], 118666214 [GNG11], 118666579 [GNGT1])
GNAI1 group -> ADCY5
ADCY5 -> 3',5'-Cyclic AMP
3',5'-Cyclic AMP -> PRKACA/PRKACB
PRKACA/PRKACB -> CREB1 group (CREB1, ATF2, ATF4, CREB3L3, CREB3L1, CREB3L2, CREB3, CREB3L4, CREB5, ATF6B, 118666845 [ATF4]) (phosphorylation)
CREB1 group => NPY; BDNF
BDNF -> NTRK2
DRD1 -> GNAS/118663143 [GNAS]
GNAS/118663143 [GNAS] -> ADCY5
Ethanol -| SLC29A1/SLC29A2/SLC29A3
Adenosine -> ADORA2A/ADORA2B
ADORA2A/ADORA2B -> GNAS/118663143 [GNAS]
SOS2/SOS1 -> HRAS/KRAS/NRAS
HRAS/KRAS/NRAS -> ARAF/BRAF/RAF1
ARAF/BRAF/RAF1 -> MAP2K1 (phosphorylation)
MAP2K1 -> MAPK3/MAPK1 (phosphorylation)
MAPK3/MAPK1 => PDYN (indirect effect)
CALM3 group (CALM3, CALML4, CALML6, CALM1, CALM2, 118658241 [CALM], 118664770 [CALM], 118665751 [CALM], 118672571 [CALM], 118677428 [CALM]) -> CAMKK1/CAMKK2; HRAS/KRAS/NRAS
MAPK3/MAPK1 -> CREB1 group (indirect effect)
CREB1 group => FOSB
CAMKK1/CAMKK2 -> CAMK4
CAMK4 -> CREB1 group (phosphorylation)
PKIA -| PRKACA/PRKACB
PRKACA/PRKACB -> PPP1R1B; GRIN1 group (phosphorylation)
PPP1R1B -| PPP1CA group (PPP1CA, PPP1CB, PPP1CC, 118666814 [PPP1C])
PPP1CA group -| GRIN1 group (dephosphorylation)

Genes:
118653905: amine oxidase [flavin-containing] A-like [K00274; EC 1.4.3.4]
MAOB (118654668): amine oxidase [flavin-containing] B [K00274; EC 1.4.3.4]
TH (118659614): tyrosine 3-monooxygenase [K00501; EC 1.14.16.2]
CAMKK1 (118672011): calcium/calmodulin-dependent protein kinase kinase 1 isoform X1 [K00908; EC 2.7.11.17]
DDC (118665896): aromatic-L-amino-acid decarboxylase isoform X1 [K01593; EC 4.1.1.28, 4.1.1.105]
CALM3 (118652797): calmodulin-3 [K02183]
CALML4 (118654466): calmodulin-like protein 4 isoform X1 [K02183]
CALML6 (118655601): calmodulin-like protein 6 [K02183]
118658241: neo-calmodulin-like [K02183]
CALM1 (118659208): calmodulin-1 [K02183]
118664770: calmodulin-like protein 5 [K02183]
118665751: calmodulin-alpha-like isoform X1 [K02183]
CALM2 (118669030): calmodulin-2 [K02183]
118672571: LOW QUALITY PROTEIN: calmodulin-like protein 3 [K02183]
118677428: calmodulin-like [K02183]
HRAS (118648965): GTPase HRas isoform X1 [K02833]
SOS2 (118654741): son of sevenless homolog 2 isoform X1 [K03099]
SOS1 (118669078): son of sevenless homolog 1 isoform X1 [K03099]
DRD1 (118658066): dopamine receptor D1 [K04144]
DRD2 (118664375): dopamine receptor D2 [K04145]
ADORA2A (118655534): adenosine receptor A2a [K04266]
ADORA2B (118649374): adenosine receptor A2b [K04267]
PRKACA (118652717): cAMP-dependent protein kinase catalytic subunit alpha [K04345; EC 2.7.11.11]
PRKACB (118675444): cAMP-dependent protein kinase catalytic subunit beta isoform X1 [K04345; EC 2.7.11.11]
GNG14 (118652667): putative guanine nucleotide-binding protein G(I)/G(S)/G(O) subunit gamma-14 isoform X1 [K04347]
GNG12 (118677067): guanine nucleotide-binding protein G(I)/G(S)/G(O) subunit gamma-12 [K04347]
BDNF (118664943): brain-derived neurotrophic factor isoform X1 [K04355]
NTRK2 (118667416): BDNF/NT-3 growth factors receptor isoform X1 [K04360; EC 2.7.10.1]
GRB2 (118671153): growth factor receptor-bound protein 2 isoform X1 [K04364]
BRAF (118666337): serine/threonine-protein kinase B-raf isoform X1 [K04365; EC 2.7.11.1]
RAF1 (118668076): RAF proto-oncogene serine/threonine-protein kinase isoform X1 [K04366; EC 2.7.11.1]
MAP2K1 (118654213): dual specificity mitogen-activated protein kinase kinase 1 isoform X1 [K04368; EC 2.7.12.2]
MAPK3 (118656605): mitogen-activated protein kinase 3 [K04371; EC 2.7.11.24]
MAPK1 (118678650): mitogen-activated protein kinase 1 isoform X1 [K04371; EC 2.7.11.24]
ATF4 (118649462): cyclic AMP-dependent transcription factor ATF-4 [K04374]
118666845: cyclic AMP-dependent transcription factor ATF-4-like [K04374]
ATF2 (118661230): cyclic AMP-dependent transcription factor ATF-2 isoform X1 [K04450]
GNAO1 (118674453): guanine nucleotide-binding protein G(o) subunit alpha isoform X1 [K04534]
GNB1 (118655599): guanine nucleotide-binding protein G(I)/G(S)/G(T) subunit beta-1 [K04536]
GNB2 (118655733): guanine nucleotide-binding protein G(I)/G(S)/G(T) subunit beta-2 [K04537]
GNB4 (118676150): guanine nucleotide-binding protein subunit beta-4 isoform X1 [K04538]
GNB5 (118651993): guanine nucleotide-binding protein subunit beta-5 [K04539]
GNG3 (118648957): guanine nucleotide-binding protein G(I)/G(S)/G(O) subunit gamma-3 [K04540]
GNG4 (118678724): guanine nucleotide-binding protein G(I)/G(S)/G(O) subunit gamma-4 [K04541]
118653683: guanine nucleotide-binding protein G(I)/G(S)/G(O) subunit gamma-5-like [K04542]
118661166: guanine nucleotide-binding protein G(I)/G(S)/G(O) subunit gamma-5-like [K04542]
118663367: LOW QUALITY PROTEIN: guanine nucleotide-binding protein G(I)/G(S)/G(O) subunit gamma-5-like [K04542]
118666631: guanine nucleotide-binding protein G(I)/G(S)/G(O) subunit gamma-5-like [K04542]
118673940: guanine nucleotide-binding protein G(I)/G(S)/G(O) subunit gamma-5-like [K04542]
GNG5 (118675273): guanine nucleotide-binding protein G(I)/G(S)/G(O) subunit gamma-5 [K04542]
GNG7 (118658681): guanine nucleotide-binding protein G(I)/G(S)/G(O) subunit gamma-7 [K04543]
GNG8 (118652811): guanine nucleotide-binding protein G(I)/G(S)/G(O) subunit gamma-8 [K04544]
118658043: guanine nucleotide-binding protein G(I)/G(S)/G(O) subunit gamma-10-like [K04545]
GNG10 (118667187): guanine nucleotide-binding protein G(I)/G(S)/G(O) subunit gamma-10 [K04545]
118666214: guanine nucleotide-binding protein G(I)/G(S)/G(O) subunit gamma-11 [K04546]
GNG13 (118652936): guanine nucleotide-binding protein G(I)/G(S)/G(O) subunit gamma-13 [K04547]
118666579: guanine nucleotide-binding protein G(T) subunit gamma-T1-like [K04548]
GNGT2 (118672316): guanine nucleotide-binding protein G(I)/G(S)/G(O) subunit gamma-T2 [K04549]
GNAI1 (118666051): guanine nucleotide-binding protein G(i) subunit alpha-1 isoform X1 [K04630]
GNAI2 (118668456): guanine nucleotide-binding protein G(i) subunit alpha-2 [K04630]
GNAI3 (118673502): guanine nucleotide-binding protein G(i) subunit alpha isoform X1 [K04630]
118675794: guanine nucleotide-binding protein G(i) subunit alpha-like [K04630]
GNAS (118662565): guanine nucleotide-binding protein G(s) subunit alpha isoforms XLas isoform X1 [K04632]
118663143: neuroendocrine secretory protein 55-like [K04632]
SLC6A3 (118657033): sodium-dependent dopamine transporter [K05036]
GRIN1 (118655320): glutamate receptor ionotropic, NMDA 1 isoform X1 [K05208]
GRIN2A (118656558): glutamate receptor ionotropic, NMDA 2A [K05209]
GRIN2B (118652139): glutamate receptor ionotropic, NMDA 2B [K05210]
GRIN2C (118672228): glutamate receptor ionotropic, NMDA 2C isoform X1 [K05211]
GRIN2D (118657505): glutamate receptor ionotropic, NMDA 2D [K05212]
GRIN3A (118667233): glutamate receptor ionotropic, NMDA 3A [K05213]
GRIN3B (118658087): glutamate receptor ionotropic, NMDA 3B [K05214]
NPY (118665688): neuropeptide Y [K05232]
CAMK4 (118656630): calcium/calmodulin-dependent protein kinase type IV [K05869; EC 2.7.11.17]
CREB1 (118661646): cyclic AMP-responsive element-binding protein 1 isoform X1 [K05870]
HDAC2 (118660079): histone deacetylase 2 isoform X1 [K06067; EC 3.5.1.98]
118664991: histone deacetylase 2-like [K06067; EC 3.5.1.98]
118665982: LOW QUALITY PROTEIN: histone deacetylase 1-like [K06067; EC 3.5.1.98]
HDAC1 (118676336): histone deacetylase 1 isoform X1 [K06067; EC 3.5.1.98]
PPP1CA (118665223): serine/threonine-protein phosphatase PP1-alpha catalytic subunit [K06269; EC 3.1.3.16]
118666814: serine/threonine-protein phosphatase PP1-gamma catalytic subunit A-like [K06269; EC 3.1.3.16]
PPP1CB (118669147): serine/threonine-protein phosphatase PP1-beta catalytic subunit isoform X1 [K06269; EC 3.1.3.16]
PPP1CC (118678222): serine/threonine-protein phosphatase PP1-gamma catalytic subunit [K06269; EC 3.1.3.16]
118669819: SHC-transforming protein 1 [K06279]
SHC1 (118672782): SHC-transforming protein 1 isoform X1 [K06279]
CAMKK2 (118678237): calcium/calmodulin-dependent protein kinase kinase 2 isoform X1 [K07359; EC 2.7.11.17]
GNB3 (118649724): guanine nucleotide-binding protein G(I)/G(S)/G(T) subunit beta-3 [K07825]
GNG2 (118655246): guanine nucleotide-binding protein G(I)/G(S)/G(O) subunit gamma-2 isoform X1 [K07826]
KRAS (118649554): GTPase KRas isoform X1 [K07827]
NRAS (118672986): GTPase NRas [K07828]
ADCY5 (118676734): adenylate cyclase type 5 isoform X1 [K08045; EC 4.6.1.1]
SLC18A1 (118658601): MFS transporter, DHA1 family, solute carrier family 18 (vesicular amine transporter), member A1/2 [K08155]
SLC18A2 (118669705): MFS transporter, DHA1 family, solute carrier family 18 (vesicular amine transporter), member A1/2 [K08155]
ARAF (118653778): serine/threonine-protein kinase A-Raf [K08845; EC 2.7.11.1]
FOSB (118674296): protein fosB [K09029]
CREB5 (118666077): cyclic AMP-responsive element-binding protein 5 isoform X1 [K09047]
CREB3L3 (118658839): cyclic AMP-responsive element-binding protein 3-like protein 3 isoform X1 [K09048]
CREB3L1 (118665089): cyclic AMP-responsive element-binding protein 3-like protein 1 [K09048]
CREB3L2 (118666355): cyclic AMP-responsive element-binding protein 3-like protein 2 [K09048]
CREB3 (118667339): cyclic AMP-responsive element-binding protein 3 isoform X1 [K09048]
CREB3L4 (118673054): cyclic AMP-responsive element-binding protein 3-like protein 4 [K09048]
ATF6B (118679616): cyclic AMP-dependent transcription factor ATF-6 beta [K09049]
118649496: histone H2A.J [K11251]
118653903: histone H2A-Bbd type 2/3 [K11251]
118654339: histone H2A-Bbd type 2/3-like [K11251]
118654498: histone H2A-Bbd type 2/3-like [K11251]
118659019: histone H2A.Z-like [K11251]
118659140: core histone macro-H2A.1 isoform X1 [K11251]
118664201: histone H2AX [K11251]
118665874: histone H2A.V [K11251]
118670095: core histone macro-H2A.2 isoform X1 [K11251]
118671814: histone H2A.Z [K11251]
118673030: histone H2AX-like [K11251]
118673404: histone H2A type 2-A [K11251]
118673405: histone H2A type 2-A [K11251]
118673406: histone H2A type 2-B [K11251]
118673407: histone H2A type 2-C [K11251]
118673427: histone H2A.J-like [K11251]
118673698: histone H2A type 1 [K11251]
118673700: histone H2A type 1-D [K11251]
118673701: histone H2A type 1 [K11251]
118673702: histone H2A type 1 [K11251]
118673704: histone H2A type 1 [K11251]
118673723: histone H2A type 1 [K11251]
118673724: histone H2A type 1 [K11251]
118673725: histone H2A type 1 [K11251]
118673726: histone H2A type 1 [K11251]
118673727: histone H2A type 1-H [K11251]
118673729: histone H2A type 1-H-like [K11251]
118657046: histone H2B subacrosomal variant-like [K11252]
118673017: histone H2B type 2-F-like [K11252]
118673140: histone H2B type 1-A [K11252]
118673408: histone H2B type 2-E [K11252]
118673409: histone H2B type 2-E [K11252]
118673410: histone H2B type 2-E [K11252]
118673428: histone H2B type 1-A-like [K11252]
118673697: histone H2B type 1-C/E/F/G/I-like [K11252]
118673705: histone H2B type 1-C/E/F/G/I [K11252]
118673706: histone H2B type 1-C/E/F/G/I [K11252]
118673707: histone H2B type 1-C/E/F/G/I [K11252]
118673708: histone H2B type 1-B [K11252]
118673709: histone H2B type 1-C/E/F/G/I [K11252]
118673730: histone H2B type 1-C/E/F/G/I [K11252]
118673731: histone H2B type 1-C/E/F/G/I [K11252]
118673732: histone H2B type 1-C/E/F/G/I [K11252]
118673733: histone H2B type 1-C/E/F/G/I [K11252]
118673734: histone H2B type 1-C/E/F/G/I [K11252]
118673735: histone H2B type 1-C/E/F/G/I [K11252]
118653506: histone H3.3-like [K11253]
118654109: histone H3.1-like [K11253]
118658673: histone H3.3A-like [K11253]
118671147: histone H3.3A [K11253]
118673328: uncharacterized protein LOC118673328 [K11253]
118673331: uncharacterized protein LOC118673331 [K11253]
118673694: histone H3.1 [K11253]
118673695: histone H3.1 [K11253]
118673696: histone H3.1 [K11253]
118673713: uncharacterized protein LOC118673713 [K11253]
118673722: histone H3.1 [K11253]
118674435: histone H3.3A-like [K11253]
118678782: histone H3.3-like [K11253]
118678791: histone H3.3A [K11253]
118673016: histone H4 [K11254]
118673327: histone H4 [K11254]
118673411: histone H4 [K11254]
118673710: histone H4 [K11254]
118673712: histone H4 [K11254]
118673736: histone H4 [K11254]
118673737: histone H4 [K11254]
118673738: histone H4 [K11254]
HAT1 (118661724): histone acetyltransferase type B catalytic subunit [K11303; EC 2.3.1.48]
HDAC3 (118657910): histone deacetylase 3 isoform X1 [K11404; EC 3.5.1.98]
HDAC8 (118653809): histone deacetylase 8 isoform X1 [K11405; EC 3.5.1.98]
118663101: histone deacetylase 8 [K11405; EC 3.5.1.98]
HDAC4 (118661614): histone deacetylase 4 isoform X1 [K11406; EC 3.5.1.98]
HDAC5 (118671423): histone deacetylase 5 isoform X1 [K11406; EC 3.5.1.98]
HDAC6 (118654215): histone deacetylase 6 isoform X1 [K11407; EC 3.5.1.98]
HDAC7 (118649542): histone deacetylase 7 isoform X1 [K11408; EC 3.5.1.98]
HDAC9 (118666152): histone deacetylase 9 isoform X1 [K11409; EC 3.5.1.98]
HDAC11 (118676434): histone deacetylase 11 isoform X1 [K11418; EC 3.5.1.98]
SLC29A1 (118660420): solute carrier family 29 (equilibrative nucleoside transporter), member 1/2/3 [K15014]
SLC29A2 (118665258): solute carrier family 29 (equilibrative nucleoside transporter), member 1/2/3 [K15014]
SLC29A3 (118670115): solute carrier family 29 (equilibrative nucleoside transporter), member 1/2/3 [K15014]
PPP1R1B (118672361): protein phosphatase 1 regulatory subunit 1B [K15494]
PDYN (118663300): proenkephalin-B [K15840]
PKIA (118671016): cAMP-dependent protein kinase inhibitor alpha [K15985]
SHC2 (118659254): SHC-transforming protein 2 [K17447]
SHC3 (118652528): SHC-transforming protein 3 isoform X1 [K17448]
SHC4 (118651538): SHC-transforming protein 4 [K17449]
118657397: polyamine deacetylase HDAC10 isoform X1 [K18671; EC 3.5.1.98]
